Organism: Halonotius roseus. Proteins placed by automatic annotation (unreviewed entries).

Sub-pathway: (S)-dihydroorotate from bicarbonate
Step 1 of 3: carbamoyl-phosphate synthase (glutamine-hydrolyzing) (EC 6.3.5.5); glutaminase (EC 3.5.1.2). Genes: carA (EWF95_07820, A0A544QNA5)
  hydrogencarbonate + L-glutamine + 2 ATP + H2O = carbamoyl phosphate + L-glutamate + 2 ADP + phosphate + 2 H(+) [RHEA:18633]
  L-glutamine + H2O = L-glutamate + NH4(+) [RHEA:15889]
Step 1 of 3: carbamoyl-phosphate synthase (glutamine-hydrolyzing) (EC 6.3.5.5); carbamoyl-phosphate synthase (ammonia) (EC 6.3.4.16). Genes: carB (EWF95_06905, A0A544QMR8)
  hydrogencarbonate + L-glutamine + 2 ATP + H2O = carbamoyl phosphate + L-glutamate + 2 ADP + phosphate + 2 H(+) [RHEA:18633]
  hydrogencarbonate + NH4(+) + 2 ATP = carbamoyl phosphate + 2 ADP + phosphate + 2 H(+) [RHEA:18029]
Step 2 of 3: aspartate carbamoyltransferase (EC 2.1.3.2). Genes: pyrB (EWF95_01045, A0A544QQ68)
  carbamoyl phosphate + L-aspartate = N-carbamoyl-L-aspartate + phosphate + H(+) [RHEA:20013]
Step 3 of 3: dihydroorotase (EC 3.5.2.3). Genes: pyrC (EWF95_01210, A0A544QQ98)
  (S)-dihydroorotate + H2O = N-carbamoyl-L-aspartate + H(+) [RHEA:24296]

Sub-pathway: orotate from (S)-dihydroorotate (quinone route)
Step 1 of 1: dihydroorotate dehydrogenase (quinone) (EC 1.3.5.2). Genes: pyrD (EWF95_10010, A0A544QPJ0)
  (S)-dihydroorotate + a quinone = orotate + a quinol [RHEA:30187]

Sub-pathway: UMP from orotate
Step 1 of 2: orotate phosphoribosyltransferase (EC 2.4.2.10). Genes: pyrE (EWF95_09860, A0A544QPB5)
  orotidine 5'-phosphate + diphosphate = orotate + 5-phospho-alpha-D-ribose 1-diphosphate [RHEA:10380]
Step 2 of 2: orotidine-5'-phosphate decarboxylase (EC 4.1.1.23). Genes: pyrF (EWF95_08030, A0A544QND0)
  orotidine 5'-phosphate + H(+) = UMP + CO2 [RHEA:11596]

Pathway: UMP biosynthesis via de novo pathway (pyrimidine metabolism) in Halonotius roseus.
